XMP biosynthesis via de novo pathway in Marinobacter nauticus

Class: Purine metabolism. Proteins placed by automatic annotation (unreviewed entries).

Sub-pathway: XMP from IMP
Step 1 of 1: IMP dehydrogenase (EC 1.1.1.205). Genes: guaB (BEE62_11465, A0A1M2UZ84)
  IMP + NAD(+) + H2O = XMP + NADH + H(+) [RHEA:11708]
